NAD(+) biosynthesis in Slackia exigua ATCC 700122

Class: Cofactor biosynthesis. Proteins placed by automatic annotation (unreviewed entries).

Sub-pathway: nicotinate D-ribonucleotide from nicotinate
Step 1 of 1: nicotinate phosphoribosyltransferase (EC 6.3.4.21). Genes: pncB (HMPREF0762_00359, D0WEX3)
  5-phospho-alpha-D-ribose 1-diphosphate + nicotinate + ATP + H2O = nicotinate beta-D-ribonucleotide + ADP + phosphate + diphosphate [RHEA:36163]

Sub-pathway: deamido-NAD(+) from nicotinate D-ribonucleotide
Step 1 of 1: nicotinate-nucleotide adenylyltransferase (EC 2.7.7.18). Genes: nadD (HMPREF0762_00600, D0WFK1)
  nicotinate beta-D-ribonucleotide + ATP + H(+) = deamido-NAD(+) + diphosphate [RHEA:22860]

Sub-pathway: NAD(+) from deamido-NAD(+) (ammonia route)
Step 1 of 1: NAD(+) synthase (EC 6.3.1.5). Genes: nadE (HMPREF0762_01929, D0WJA2)
  deamido-NAD(+) + NH4(+) + ATP = AMP + diphosphate + NAD(+) + H(+) [RHEA:21188]
